Monobactam biosynthesis - Miniphocaeibacter halophilus
KEGG pathway mhap00261
Organism: Miniphocaeibacter halophilus (Prokaryotes > Bacteria > other Bacillota > Miniphocaeibacter)
Genes are placed on KEGG's reference pathway by orthology. The organism may not use every step.
Class: Metabolism > Biosynthesis of other secondary metabolites

Monobactams are beta-lactam antibiotics containing a monocyclic beta-lactam nucleus, which is structurally different from penicillin and cephalosporin core structures with another fused ring. This diagram shows biosynthesis of nocardicin A, a naturally occurring monobactam, via the pentapeptide formed by condensation of L-4-hydroxyphenylglycine (L-pHPG), L-arginine and L-serine. Other naturally occurring monobactams are also shown but the biosynthetic pathway is not yet fully characterized. Sulfazecin and other 3-aminomonobactamic acid derivatives are derived from serine or threonine, and tabtoxinine-beta-lactam is a phytotoxin. Aztreonam, a synthetic monobactam originally isolated as SQ 26,180 from Chromobacterium violaceum, is the first clinically used monobactam.

## Reactions
  L-Aspartate => 4-Phospho-L-aspartate. ATP + L-Aspartate <=> ADP + 4-Phospho-L-aspartate (R00480, EC 2.7.2.4). Catalysed by aspartate kinase: JFY71_01740, JFY71_09775.
  Pyruvate + L-Aspartate 4-semialdehyde => (2S,4S)-4-Hydroxy-2,3,4,5-tetrahydrodipicolinate. L-Aspartate 4-semialdehyde + Pyruvate <=> (2S,4S)-4-Hydroxy-2,3,4,5-tetrahydrodipicolinate + H2O (R10147, EC 4.3.3.7). Catalysed by 4-hydroxy-tetrahydrodipicolinate synthase: JFY71_04250, JFY71_09785.
  (2S,4S)-4-Hydroxy-2,3,4,5-tetrahydrodipicolinate => 2,3,4,5-Tetrahydrodipicolinate. 2,3,4,5-Tetrahydrodipicolinate + NAD+ + H2O <=> (2S,4S)-4-Hydroxy-2,3,4,5-tetrahydrodipicolinate + NADH + H+ (R04198, EC 1.17.1.8). Catalysed by 4-hydroxy-tetrahydrodipicolinate reductase: JFY71_09790.
  (2S,4S)-4-Hydroxy-2,3,4,5-tetrahydrodipicolinate => 2,3,4,5-Tetrahydrodipicolinate. 2,3,4,5-Tetrahydrodipicolinate + NADP+ + H2O <=> (2S,4S)-4-Hydroxy-2,3,4,5-tetrahydrodipicolinate + NADPH + H+ (R04199, EC 1.17.1.8). Catalysed by 4-hydroxy-tetrahydrodipicolinate reductase: JFY71_09790.

## Other genes on the map
  JFY71_09780: aspartate-semialdehyde dehydrogenase [K00133; EC 1.2.1.11]
